A KEGG organism pathway
Organism: Rhizobium binxianense (Prokaryotes > Bacteria > Alphaproteobacteria > Rhizobium)
Genes are placed on KEGG's reference pathway by orthology. The organism may not use every step.

Reaction sequence 1:
1) Pyruvate + Thiamin diphosphate => 2-(alpha-Hydroxyethyl)thiamine diphosphate. Pyruvate + Thiamin diphosphate <=> 2-(alpha-Hydroxyethyl)thiamine diphosphate + CO2 (R00014, EC 1.2.4.1). Catalysed by pyruvate dehydrogenase E1 component subunit alpha: pdhA (PO860_08385); pyruvate dehydrogenase E1 component subunit beta: PO860_08390.
2) 2-(alpha-Hydroxyethyl)thiamine diphosphate + Enzyme N6-(lipoyl)lysine <=> [Dihydrolipoyllysine-residue acetyltransferase] S-acetyldihydrolipoyllysine + Thiamin diphosphate (R03270, EC 1.2.4.1). Catalysed by pyruvate dehydrogenase E1 component subunit alpha: pdhA; pyruvate dehydrogenase E1 component subunit beta: PO860_08390.
3) [Dihydrolipoyllysine-residue acetyltransferase] S-acetyldihydrolipoyllysine => Acetyl-CoA + Enzyme N6-(dihydrolipoyl)lysine. Acetyl-CoA + Enzyme N6-(dihydrolipoyl)lysine <=> CoA + [Dihydrolipoyllysine-residue acetyltransferase] S-acetyldihydrolipoyllysine (R02569, EC 2.3.1.12). Catalysed by pyruvate dehydrogenase E2 component (dihydrolipoyllysine-residue acetyltransferase): PO860_08395.
- Alternative to steps 1-3: Pyruvate => Acetyl-CoA. Pyruvate + CoA + NAD+ <=> Acetyl-CoA + CO2 + NADH + H+ (R00209, EC 1.2.1.104). Catalysed by pyruvate dehydrogenase E1 component subunit alpha: pdhA; pyruvate dehydrogenase E1 component subunit beta: PO860_08390; dihydrolipoyl dehydrogenase: lpdA (PO860_08410), lpdA (PO860_18985); pyruvate dehydrogenase E2 component (dihydrolipoyllysine-residue acetyltransferase): PO860_08395.
4) Enzyme N6-(dihydrolipoyl)lysine <=> Enzyme N6-(lipoyl)lysine. Enzyme N6-(dihydrolipoyl)lysine + NAD+ <=> Enzyme N6-(lipoyl)lysine + NADH + H+ (R07618, EC 1.8.1.4). Catalysed by dihydrolipoyl dehydrogenase: lpdA.

Reaction sequence 2:
1) Octanoyl-[acp] => [Lipoyl-carrier protein E2]-N6-octanoyl-L-lysine. Octanoyl-[acp] + Lipoyl-carrier protein E2 <=> [Lipoyl-carrier protein E2]-N6-octanoyl-L-lysine + Acyl-carrier protein (R12427, EC 2.3.1.181). Catalysed by lipoyl(octanoyl) transferase: lipB (PO860_09555).
2) [Lipoyl-carrier protein E2]-N6-octanoyl-L-lysine => Enzyme N6-(dihydrolipoyl)lysine. [Lipoyl-carrier protein E2]-N6-octanoyl-L-lysine + [Fe-S] cluster scaffold protein carrying a [4Fe-4S]2+ cluster + 2 S-Adenosyl-L-methionine + 2 Reduced [2Fe-2S] ferredoxin + 8 H+ <=> Enzyme N6-(dihydrolipoyl)lysine + [Fe-S] cluster scaffold protein + 2 Hydrogen sulfide + 4 Fe2+ + 2 L-Methionine + 2 5'-Deoxyadenosine + 2 Oxidized [2Fe-2S] ferredoxin (R12423, EC 2.8.1.8). Catalysed by lipoyl synthase: lipA (PO860_08425).
3) From the substrate of step 1: Octanoyl-[acp] => [Glycine cleavage system H]-N6-octanoyl-L-lysine. Octanoyl-[acp] + Glycine cleavage system H <=> [Glycine cleavage system H]-N6-octanoyl-L-lysine + Acyl-carrier protein (R12428, EC 2.3.1.181). Catalysed by lipoyl(octanoyl) transferase: lipB.
4) [Glycine cleavage system H]-N6-octanoyl-L-lysine => Dihydrolipoylprotein. [Glycine cleavage system H]-N6-octanoyl-L-lysine + [Fe-S] cluster scaffold protein carrying a [4Fe-4S]2+ cluster + 2 S-Adenosyl-L-methionine + 2 Reduced [2Fe-2S] ferredoxin + 8 H+ <=> Dihydrolipoylprotein + [Fe-S] cluster scaffold protein + 2 Hydrogen sulfide + 4 Fe2+ + 2 L-Methionine + 2 5'-Deoxyadenosine + 2 Oxidized [2Fe-2S] ferredoxin (R12424, EC 2.8.1.8). Catalysed by lipoyl synthase: lipA.

Reaction sequence 3:
1) Glycine + Lipoylprotein <=> [Protein]-S8-aminomethyldihydrolipoyllysine + CO2 (R03425, EC 1.4.4.2). Catalysed by glycine cleavage system P protein (glycine dehydrogenase): gcvP (PO860_09660).
2) [Protein]-S8-aminomethyldihydrolipoyllysine + Tetrahydrofolate <=> Dihydrolipoylprotein + 5,10-Methylenetetrahydrofolate + Ammonia (R04125, EC 2.1.2.10). Catalysed by glycine cleavage system T protein (aminomethyltransferase): gcvT (PO860_09650).
3) Dihydrolipoylprotein <=> Lipoylprotein. Dihydrolipoylprotein + NAD+ <=> Lipoylprotein + NADH + H+ (R03815, EC 1.8.1.4). Catalysed by dihydrolipoyl dehydrogenase: lpdA.
4) From the substrate of step 2: Glycine + Tetrahydrofolate => Ammonia + 5,10-Methylenetetrahydrofolate. Glycine + Tetrahydrofolate + NAD+ <=> 5,10-Methylenetetrahydrofolate + Ammonia + CO2 + NADH + H+ (R01221, EC 1.4.1.27). Catalysed by glycine cleavage system P protein (glycine dehydrogenase): gcvP; dihydrolipoyl dehydrogenase: lpdA; glycine cleavage system T protein (aminomethyltransferase): gcvT; glycine cleavage system H protein: gcvH (PO860_09655).

Further reactions:
- 2-Oxoglutarate + Thiamin diphosphate => 3-Carboxy-1-hydroxypropyl-ThPP. 2-Oxoglutarate + Thiamin diphosphate <=> 3-Carboxy-1-hydroxypropyl-ThPP + CO2 (R00621, EC 1.2.4.2). Catalysed by 2-oxoglutarate dehydrogenase E1 component: PO860_19020.
- 3-Carboxy-1-hydroxypropyl-ThPP + Enzyme N6-(lipoyl)lysine <=> [Dihydrolipoyllysine-residue succinyltransferase] S-succinyldihydrolipoyllysine + Thiamin diphosphate (R03316, EC 1.2.4.2). Catalysed by 2-oxoglutarate dehydrogenase E1 component: PO860_19020.
- [Dihydrolipoyllysine-residue succinyltransferase] S-glutaryldihydrolipoyllysine => Enzyme N6-(dihydrolipoyl)lysine + Glutaryl-CoA. Glutaryl-CoA + Enzyme N6-(dihydrolipoyl)lysine <=> CoA + [Dihydrolipoyllysine-residue succinyltransferase] S-glutaryldihydrolipoyllysine (R02571, EC 2.3.1.61). Catalysed by 2-oxoglutarate dehydrogenase E2 component (dihydrolipoamide succinyltransferase): odhB (PO860_19010).
- [Dihydrolipoyllysine-residue succinyltransferase] S-succinyldihydrolipoyllysine => Succinyl-CoA + Enzyme N6-(dihydrolipoyl)lysine. Succinyl-CoA + Enzyme N6-(dihydrolipoyl)lysine <=> CoA + [Dihydrolipoyllysine-residue succinyltransferase] S-succinyldihydrolipoyllysine (R02570, EC 2.3.1.61). Catalysed by 2-oxoglutarate dehydrogenase E2 component (dihydrolipoamide succinyltransferase): odhB.

The pathway described above: Lipoic acid metabolism - Rhizobium binxianense
KEGG pathway rbin00785
Class: Metabolism > Metabolism of cofactors and vitamins

Modules complete in this genome:
- Glycine cleavage system (M00621)
- Pyruvate oxidation, pyruvate => acetyl-CoA (M00307)
- Lipoic acid biosynthesis, plants and bacteria, octanoyl-ACP => dihydrolipoyl-E2/H (M00881)
